Pathway: Folate transport and metabolism - Monoraphidium neglectum
KEGG pathway mng04981
Organism: Monoraphidium neglectum (Eukaryotes > Plants > Green algae > Chlorophyceae)
Projected from a reference pathway through KEGG orthologs, so not all of it need apply to this organism.
Class: Organismal Systems > Digestive system

Genes:
MNEG_6300: ABC transporter, multidrug resistance associated protein [K05665; EC 7.6.2.3]
